MapMan bin: Lipid metabolism > sphingolipid biosynthesis > serine C-palmitoyltransferase complex > catalytic subunit LCB2
Species: Daucus carota
Database: MapMan bin assignment (PLAZA 5.0)
Identifier: 5.4.1.2
Parent bin: Lipid metabolism > sphingolipid biosynthesis > serine C-palmitoyltransferase complex

Genes assigned to this bin (2):
- DCAR_021415
- DCAR_026256
